Glycolysis in Plasmopara halstedii

Class: Carbohydrate degradation. Proteins placed by automatic annotation (unreviewed entries).

Sub-pathway: D-glyceraldehyde 3-phosphate and glycerone phosphate from D-glucose
Step 2 of 4: glucose-6-phosphate isomerase (EC 5.3.1.9). Genes: pgi (A0A0P1B0P7)
  alpha-D-glucose 6-phosphate = beta-D-fructose 6-phosphate [RHEA:11816]
Step 3 of 4: 6-phosphofructokinase (EC 2.7.1.11). Genes: A0A0P1AST1
  beta-D-fructose 6-phosphate + ATP = beta-D-fructose 1,6-bisphosphate + ADP + H(+) [RHEA:16109]
Step 4 of 4: fructose-bisphosphate aldolase (EC 4.1.2.13). Genes: A0A0P1ALU9
  beta-D-fructose 1,6-bisphosphate = D-glyceraldehyde 3-phosphate + dihydroxyacetone phosphate [RHEA:14729]

Sub-pathway: D-glyceraldehyde 3-phosphate from glycerone phosphate
Step 1 of 1: triose-phosphate isomerase (EC 5.3.1.1). Genes: A0A0P1ASI8, A0A0P1B2H8
  D-glyceraldehyde 3-phosphate = dihydroxyacetone phosphate [RHEA:18585]

Sub-pathway: pyruvate from D-glyceraldehyde 3-phosphate
Step 1 of 5: glyceraldehyde-3-phosphate dehydrogenase (phosphorylating) (EC 1.2.1.12); glyceraldehyde-3-phosphate dehydrogenase (NAD(P)(+)) (phosphorylating) (EC 1.2.1.59). Genes: A0A0P1A9G1, A0A0P1AGD4
  D-glyceraldehyde 3-phosphate + phosphate + NAD(+) = (2R)-3-phospho-glyceroyl phosphate + NADH + H(+) [RHEA:10300]
Step 2 of 5: phosphoglycerate kinase (EC 2.7.2.3). Genes: A0A0P1AMU6, A0A0P1AXQ7
  (2R)-3-phosphoglycerate + ATP = (2R)-3-phospho-glyceroyl phosphate + ADP [RHEA:14801]
Step 5 of 5: pyruvate kinase (EC 2.7.1.40). Genes: A0A0P1ACF6, A0A0P1AFR4, A0A0P1AHI6, A0A0P1AR05
  pyruvate + ATP = phosphoenolpyruvate + ADP + H(+) [RHEA:18157]

Not placed at a step:
Other members. Genes: A0A0P1AS22, A0A0P1AUY0, A0A0P1B3T5
